L-isoleucine biosynthesis in Ophiocordyceps camponoti-rufipedis

Class: Amino-acid biosynthesis. Proteins placed by automatic annotation (unreviewed entries).

Sub-pathway: 2-oxobutanoate from L-threonine
Step 1 of 1: threonine ammonia-lyase (EC 4.3.1.19). Genes: CDD80_3856 (A0A2C5Z0I6)
  L-threonine = 2-oxobutanoate + NH4(+) [RHEA:22108]

Sub-pathway: L-isoleucine from 2-oxobutanoate
Step 1 of 4: acetolactate synthase (EC 2.2.1.6). Genes: CDD80_6430 (A0A2C5ZNK3)
  2 pyruvate + H(+) = (2S)-2-acetolactate + CO2 [RHEA:25249]
Step 3 of 4: dihydroxy-acid dehydratase (EC 4.2.1.9). Genes: CDD80_526 (A0A2C5ZDK3)
  (2R)-2,3-dihydroxy-3-methylbutanoate = 3-methyl-2-oxobutanoate + H2O [RHEA:24809]
  (2R,3R)-2,3-dihydroxy-3-methylpentanoate = (S)-3-methyl-2-oxopentanoate + H2O [RHEA:27694]

Not placed at a step:
Other members. Genes: CDD80_1031 (A0A2C5Z564), CDD80_6029 (A0A2C5ZI85)
